A KEGG organism pathway
Organism: Candidatus Blochmanniella chromaiodes (Prokaryotes > Bacteria > Enterobacteria > Blochmanniella)
Genes are placed on KEGG's reference pathway by orthology. The organism may not use every step.

## Reaction sequence 1
Step 1: Sedoheptulose 7-phosphate <=> D-glycero-beta-D-manno-Heptose 7-phosphate (R05645, EC 5.3.1.28). Catalysed by D-sedoheptulose 7-phosphate isomerase: gmhA (BCHRO640_236).
Step 2: D-glycero-beta-D-manno-Heptose 7-phosphate => D-glycero-beta-D-manno-Heptose 1,7-bisphosphate. ATP + D-glycero-beta-D-manno-Heptose 7-phosphate <=> ADP + D-glycero-beta-D-manno-Heptose 1,7-bisphosphate (R05646, EC 2.7.1.167). Catalysed by D-beta-D-heptose 7-phosphate kinase / D-beta-D-heptose 1-phosphate adenosyltransferase: hldE (BCHRO640_065).
Step 3: D-glycero-beta-D-manno-Heptose 1,7-bisphosphate => D-glycero-beta-D-manno-Heptose 1-phosphate. D-glycero-beta-D-manno-Heptose 1,7-bisphosphate + H2O <=> D-glycero-beta-D-manno-Heptose 1-phosphate + Orthophosphate (R05647, EC 3.1.3.82). Catalysed by D-glycero-D-manno-heptose 1,7-bisphosphate phosphatase: gmhB (BCHRO640_306).
Step 4: D-glycero-beta-D-manno-Heptose 1-phosphate => ADP-D-glycero-beta-D-manno-heptose. ATP + D-glycero-beta-D-manno-Heptose 1-phosphate <=> Diphosphate + ADP-D-glycero-beta-D-manno-heptose (R05644, EC 2.7.7.70). Catalysed by D-beta-D-heptose 7-phosphate kinase / D-beta-D-heptose 1-phosphate adenosyltransferase: hldE.
Step 5: ADP-D-glycero-beta-D-manno-heptose <=> ADP-L-glycero-beta-D-manno-heptose (R05176, EC 5.1.3.20). Catalysed by ADP-L-glycero-D-manno-heptose 6-epimerase: hldD (BCHRO640_652).

## Reaction sequence 2 (genes listed for only part of it)
Step 1: D-Ribulose 5-phosphate <=> D-Arabinose 5-phosphate. Reaction R01530. No gene is listed for this step.
Step 2: D-Arabinose 5-phosphate => 3-Deoxy-D-manno-octulosonate 8-phosphate. 3-Deoxy-D-manno-octulosonate 8-phosphate + Orthophosphate <=> Phosphoenolpyruvate + D-Arabinose 5-phosphate + H2O (R03254, EC 2.5.1.55). Catalysed by 2-dehydro-3-deoxyphosphooctonate aldolase (KDO 8-P synthase): kdsA (BCHRO640_371).
Step 3: 3-Deoxy-D-manno-octulosonate 8-phosphate => 3-Deoxy-D-manno-octulosonate. Reaction R03350. No gene is listed for this step.
Step 4: 3-Deoxy-D-manno-octulosonate => CMP-3-deoxy-D-manno-octulosonate. CTP + 3-Deoxy-D-manno-octulosonate <=> Diphosphate + CMP-3-deoxy-D-manno-octulosonate (R03351, EC 2.7.7.38). Catalysed by 3-deoxy-manno-octulosonate cytidylyltransferase (CMP-KDO synthetase): kdsB (BCHRO640_398).

## Reaction sequence 3 (genes listed for only part of it)
Step 1: Sedoheptulose 7-phosphate <=> D-glycero-alpha-D-manno-Heptose 7-phosphate (R09769, EC 5.3.1.28). Catalysed by D-sedoheptulose 7-phosphate isomerase: gmhA.
Step 2: D-glycero-alpha-D-manno-Heptose 7-phosphate => D-glycero-alpha-D-manno-Heptose 1,7-bisphosphate. Reaction R09770. No gene is listed for this step.
Step 3: D-glycero-alpha-D-manno-Heptose 1,7-bisphosphate => D-glycero-alpha-D-manno-Heptose 1-phosphate. D-glycero-alpha-D-manno-Heptose 1,7-bisphosphate + H2O <=> D-glycero-alpha-D-manno-Heptose 1-phosphate + Orthophosphate (R09771, EC 3.1.3.83). Catalysed by D-glycero-D-manno-heptose 1,7-bisphosphate phosphatase: gmhB.
Step 4: D-glycero-alpha-D-manno-Heptose 1-phosphate => GDP-D-glycero-alpha-D-manno-heptose. Reaction R09772. No gene is listed for this step.

## Further reactions
N-Acetyl-alpha-D-glucosamine 1-phosphate => UDP-N-acetyl-alpha-D-glucosamine. UTP + N-Acetyl-alpha-D-glucosamine 1-phosphate <=> Diphosphate + UDP-N-acetyl-alpha-D-glucosamine (R00416, EC 2.7.7.23). Catalysed by bifunctional UDP-N-acetylglucosamine pyrophosphorylase / glucosamine-1-phosphate N-acetyltransferase: glmU (BCHRO640_010).

The pathway described above: O-Antigen nucleotide sugar biosynthesis - Candidatus Blochmanniella chromaiodes
KEGG pathway bchr00541
Class: Metabolism > Glycan biosynthesis and metabolism

## Modules complete in this genome
ADP-LDmanHep biosynthesis, sedoheptulose-7P => ADP-LDmanHep (M00064)
